Pentose and glucuronate interconversion in Ciceribacter lividus

Class: Carbohydrate metabolism. Proteins placed by automatic annotation (unreviewed entries).

Member: glucuronate isomerase (EC 5.3.1.12). Genes: uxaC (DFR48_1164, A0A6I7HGK4)
  D-glucuronate = D-fructuronate [RHEA:13049]
  aldehydo-D-galacturonate = keto-D-tagaturonate [RHEA:27702]
Member: mannonate dehydratase (EC 4.2.1.8). Genes: uxuA (DFR48_11612, A0A6I7HHM4), DFR48_106220 (A0A6I7HMN3)
  D-mannonate = 2-dehydro-3-deoxy-D-gluconate + H2O [RHEA:20097]
